Organism: Gossypium raimondii

Inferred computationally, by protein orthology, from the curated rice pathway; names of forms and residue numbers follow that pathway's proteins.

Steps:

(1) glutamate synthesis (NADH dependent) plastidic
Reaction: NADH + H+ + L-Gln + 2OG -> NAD+ + 2 L-Glu
Location: plastid stroma
Enzyme or catalyst: LOC105765457, glutamate synthase (NADH) activity (EC 1.4.1.14)
Where:
  L-Gln = L-glutamine zwitterion
  2OG = 2-oxoglutarate(2-)
  L-Glu = L-glutamate(1-)
Follows, from another pathway: Formation of L-Gln from L-Glu in cytosol

Members (1): LOC105765457

Pathway: Glutamate biosynthesis IV
Plant Reactome R-GRA-1119535; GO: L-glutamate biosynthetic process (GO:0097054)

Parent pathway: Amino acid biosynthesis